Riboflavin/FAD biosynthesis in Leadbettera azotonutricia ZAS-9

Genome GCF_000214355.1 (Spirochaetota); 2 of 12 orthologous groups present.

- RibF1, FAD synthase (COG0196; EC 2.7.7.2): TREAZ_RS14485 (WP_015712638.1, 262 aa)
  FMN + ATP + H(+) = FAD + diphosphate
- RibL, FAD synthase (COG0615; EC 2.7.7.2): TREAZ_RS00580 (WP_015709833.1, 432 aa)
  FMN + ATP + H(+) = FAD + diphosphate
Not found in this genome: ribA (COG0807), gch3 (COG2429), ArfB (COG1402), RibD1 (COG0117), RibD2 (COG1985), RibB (COG0108), RibE (COG0054), RibC (COG0307), RibCA (COG1731), RifK (COG1339)
